Organism: Teratosphaeria nubilosa. Proteins placed by automatic annotation (unreviewed entries).

Other members. Genes: EJ03DRAFT_377052 (A0A6G1L1A3), EJ03DRAFT_329500 (A0A6G1L4B9)

Pathway: biotin biosynthesis (cofactor biosynthesis) in Teratosphaeria nubilosa.
